Organism: Roseibium suaedae. Proteins placed by automatic annotation (unreviewed entries).

Other members. Genes: lspA (SAMN05444272_0598, A0A1M7AN96)

Pathway: lipoprotein biosynthesis (signal peptide cleavage) (protein modification) in Roseibium suaedae.
